A KEGG organism pathway
Organism: Mycolicibacterium wolinskyi str. Jessa 2025
The steps and any description are KEGG's general ones. This genome's genes are matched to them by orthology.
Only part of this genome's gene assignments is listed here.

Reactions:
- Triacylated phosphatidyl-myo-inositol monomannoside => Triacylated phosphatidyl-myo-inositol dimannoside. GDP-D-mannose + Triacylated phosphatidyl-myo-inositol monomannoside <=> GDP + Triacylated phosphatidyl-myo-inositol dimannoside (R12041, EC 2.4.1.346). Catalysed by phosphatidyl-myo-inositol dimannoside synthase: pimB (ACOI2T_13965).
- Phosphatidyl-myo-inositol monomannoside => Phosphatidyl-myo-inositol dimannoside. GDP-D-mannose + Phosphatidyl-myo-inositol monomannoside <=> GDP + Phosphatidyl-myo-inositol dimannoside (R12040, EC 2.4.1.346). Catalysed by phosphatidyl-myo-inositol dimannoside synthase: pimB.

This pathway is Lipoarabinomannan (LAM) biosynthesis - Mycolicibacterium wolinskyi str. Jessa 2025.
KEGG pathway mwj00571
Class: Metabolism > Glycan biosynthesis and metabolism

Lipoarabinomannan (LAM), as well as structurally related lipomannan (LM) and phosphatidylinositol mannosides (PIMs), are major glycolipids found on the mycobacterial cell wall. LAM is synthesized from phosphatidylinositol (PI) and in a biochemical pathway of PI => PIMs => LM =>LAM. Structually, LAM and LM are an extension of PIMs containing an alpha1,6-linked mannan core with alpha1,2-monomannose side chains. The mannan core of LAM is in turn arabinosylated by a linear alpha1,5-linked Araf backbone, punctutated by alpha1,3-linked branching. LAM can be substituted by several capping motifs, which determine the ability of LAM to modulate the immune response through the interaction with different receptors containing C-type lectins (map04625). It has been shown that the immunomodulatory properties of LAM and related glycolipids contribute to the survival of Mycobacteriaum tuberculosis, the causative agent of tuberculosis (map05152).
